Lipopolysaccharide biosynthesis in Bartonella bovis 91-4

Class: Bacterial outer membrane biogenesis. Proteins placed by automatic annotation (unreviewed entries).

Member: 3-deoxy-8-phosphooctulonate synthase (EC 2.5.1.55). Genes: kdsA (BBbe_04940, N6UPZ2)
  D-arabinose 5-phosphate + phosphoenolpyruvate + H2O = 3-deoxy-alpha-D-manno-2-octulosonate-8-phosphate + phosphate [RHEA:14053]
